Glyoxylate cycle in Aspergillus niger CBS 513.88

Class: Carbohydrate metabolism. Proteins placed by automatic annotation (unreviewed entries).

Sub-pathway: (S)-malate from isocitrate
Step 2 of 2: malate synthase (EC 2.3.3.9). Genes: An15g01860 (A2R4W7)
  glyoxylate + acetyl-CoA + H2O = (S)-malate + CoA + H(+) [RHEA:18181]
